L-homocysteine biosynthesis in Acidimicrobium ferrooxidans DSM 10331

Class: Amino-acid biosynthesis. Proteins placed by automatic annotation (unreviewed entries).

Sub-pathway: L-homocysteine from S-adenosyl-L-homocysteine
Step 1 of 1: adenosylhomocysteinase (EC 3.13.2.1). Genes: ahcY (Afer_1765, C7M131)
  S-adenosyl-L-homocysteine + H2O = L-homocysteine + adenosine [RHEA:21708]
